UDP-N-acetyl-alpha-D-glucosamine biosynthesis in Vigna angularis var. angularis

Class: Nucleotide-sugar biosynthesis. Proteins placed by automatic annotation (unreviewed entries).

Sub-pathway: N-acetyl-alpha-D-glucosamine 1-phosphate from alpha-D-glucosamine 6-phosphate (route I)
Step 1 of 2: glucosamine-phosphate N-acetyltransferase (EC 2.3.1.4). Genes: Vigan.04G345600 (VIGAN_04345600, A0A0S3RZ52)
  D-glucosamine 6-phosphate + acetyl-CoA = N-acetyl-D-glucosamine 6-phosphate + CoA + H(+) [RHEA:10292]
Step 2 of 2: phosphoacetylglucosamine mutase (EC 5.4.2.3). Genes: Vigan.10G196500 (VIGAN_10196500, A0A0S3T5A0)
  N-acetyl-alpha-D-glucosamine 1-phosphate = N-acetyl-D-glucosamine 6-phosphate [RHEA:23804]

Not placed at a step:
Other members. Genes: Vigan.02G174800 (VIGAN_02174800, A0A0S3REX6)
